Nitrogen metabolism in Methylosarcina fibrata AML C10
Subsystem of EMBL GEMs Methylosarcina fibrata AML C10, a genome-scale metabolic model of Methylosarcina fibrata AML C10. It holds 8 reactions and 8 genes.
The model file names no subsystems; reactions are grouped by the subsystem or pathway that their identifiers have in BiGG, VMH, KEGG or MetaCyc, so a group may be only a fragment of its pathway.

1. Agmatine deaminase (AGMDA), EC 3.5.3.12
   Agmatine + H2O => H+ + Ammonium + N-Carbamoylputrescine  (cytosol)
   Genes: WP_020565586.1

2. N-carbamoylputrescine amidohydrolase (CBPAH)
   2 H+ + 2 H2O + N-Carbamoylputrescine => Bicarbonate + Ammonium + Putrescine  (cytosol)
   Genes: WP_020564738.1

3. Cyanate aminohydrolase (CYNTAH), EC 4.2.1.104
   Cyanate + 3 H+ + Bicarbonate => 2 CO2 + Ammonium  (cytosol)
   Genes: WP_020563639.1

4. Carbamate kinase (CBMKr), EC 2.7.2.2
   ATP + CO2 + Ammonium <=> ADP + Carbamoyl phosphate + 2 H+  (cytosol)
   Genes: WP_020562714.1

5. GLYCL 2 (GLYCL_2), EC 2.1.2.10
   CO2 + 5,10-Methylenetetrahydrofolate + NADH + Ammonium => Glycine + NAD+ + 5,6,7,8-Tetrahydrofolate  (cytosol)
   Genes: WP_020565393.1

6. Carboxylic acid dissociation (H2CO3D)
   CO2 + H2O <=> Carbonic acid  (cytosol)
   Genes: WP_020564079.1

7. Ferredoxin-nitrate reductase (NAR_syn), EC 1.7.7.2
   2 H+ + Nitrate + 2 Reduced ferredoxin => H2O + Nitrite + 2 Oxidized ferredoxin  (cytosol)
   Genes: WP_020562218.1

8. Nitric Oxide reductase (cytochrome b) periplasmic (NORZpp)
   Menaquinol 8 [cytosol] + 2 Nitric oxide [periplasm] => Menaquinone 8 [cytosol] + H2O [periplasm] + Nitrous oxide [periplasm]
   Genes: WP_020564850.1